SEC24C: predicted functional interactions
Reactome functional interaction network. Organism: Homo sapiens.

- SEC24C has a predicted functional interaction (classifier score) with AP2B1 (0.89), CLTC (0.88), COG3 (0.91), COPA (0.96), CUL3 (0.89), GABARAP (0.89), GABARAPL2 (0.89), RABGEF1 (0.89), SCYL1 (0.93), SEC23B (0.98).